One subsystem of EMBL GEMs Salinivirga cyanobacteriivorans L21 Spi D4, a genome-scale metabolic model of Salinivirga cyanobacteriivorans L21 Spi D4: 7 reactions and 2 genes.
The model file names no subsystems; reactions are grouped by the subsystem or pathway that their identifiers have in BiGG, VMH, KEGG or MetaCyc, so a group may be only a fragment of its pathway.

1. 4 hydroxyphenylacetate 3 monooxygenase FADH2, EC 1.14.14.9
   FADH2 + O2 + 4-Hydroxyphenylacetate => FAD + H2O + 3-4-Dihydroxyphenylacetate  (cytosol)

2. 3 4 dihydroxyphenylacetate 2 3 dioxygenase, EC 1.13.11.15
   O2 + 3-4-Dihydroxyphenylacetate => H+ + 2-Hydroxy-5-carboxymethylmuconate-Semialdehyde  (cytosol)
   Genes: WP_057952782.1

3. 4 carboxy 2 hydroxymuconate 6 semialdehyde dehydrogenase, EC 1.2.1.60
   H2O + NAD+ + 2-Hydroxy-5-carboxymethylmuconate-Semialdehyde => 2 H+ + NADH + 5-Carboxymethyl-2-hydroxymuconate  (cytosol)

4. 5 carboxymethyl 2 hydroxymuconate delta isomerase, EC 5.3.3.10
   5-Carboxymethyl-2-hydroxymuconate => 5-Carboxy-2-oxohept-3-enedioate  (cytosol)

5. 5 carboxy 2 oxohept 3 enedioate decarboxylation
   H+ + 5-Carboxy-2-oxohept-3-enedioate => CO2 + 2-Hydroxyhepta-2-4-dienedioate  (cytosol)
   Genes: WP_057954337.1

6. 2hh24dd hydratase
   H2O + 2-Hydroxyhepta-2-4-dienedioate => 4-Hydroxy-2-ketopimelate  (cytosol)

7. 4h2kpi Lyase, EC 4.1.2.52
   4-Hydroxy-2-ketopimelate => Pyruvate + Succinic semialdehyde  (cytosol)

Genes: WP_057952782.1, WP_057954337.1

Subsystem: 4 hydroxyphenylacetate catabolism